Organism: Tenderia electrophaga (SeqCode). Proteins placed by automatic annotation (unreviewed entries).

Sub-pathway: CDP-diacylglycerol from sn-glycerol 3-phosphate
Step 3 of 3: phosphatidate cytidylyltransferase (EC 2.7.7.41). Genes: Tel_08050 (A0A0S2TD92)
  a 1,2-diacyl-sn-glycero-3-phosphate + CTP + H(+) = a CDP-1,2-diacyl-sn-glycerol + diphosphate [RHEA:16229]

Pathway: CDP-diacylglycerol biosynthesis (phospholipid metabolism) in Tenderia electrophaga (SeqCode).
